Pathway: Oxidative phosphorylation - Vibrio ruber
KEGG pathway vru00190
Organism: Vibrio ruber (Prokaryotes > Bacteria > other Gammaproteobacteria > Vibrio)
The steps and any description are KEGG's general ones. This genome's genes are matched to them by orthology.
Class: Metabolism > Energy metabolism

Reactions:
  Succinate + Quinone => Fumarate + Hydroquinone. Quinone + Succinate <=> Hydroquinone + Fumarate (R02164, EC 1.3.5.1). Catalysed by succinate dehydrogenase flavoprotein subunit: sdhA (RND59_11050); succinate dehydrogenase iron-sulfur subunit: RND59_11055; succinate dehydrogenase cytochrome b subunit: sdhC (RND59_11040); succinate dehydrogenase membrane anchor subunit: sdhD (RND59_11045); succinate dehydrogenase flavoprotein subunit: frdA (RND59_04705), frdA (RND59_11810); succinate dehydrogenase iron-sulfur subunit: RND59_04710, RND59_11805; succinate dehydrogenase subunit C: frdC (RND59_04715), frdC (RND59_11800); succinate dehydrogenase subunit D: frdD (RND59_04720), frdD (RND59_11795).

Other genes on the map:
  RND59_15380: NAD(P)/FAD-dependent oxidoreductase [K03885; EC 1.6.5.9]
  cyoE (RND59_17665): heme o synthase [K02257; EC 2.5.1.141]
  cyoD (RND59_17670): cytochrome o ubiquinol oxidase subunit IV [K02300]
  cyoC (RND59_17675): cytochrome o ubiquinol oxidase subunit III [K02299]
  cyoB (RND59_17680): cytochrome o ubiquinol oxidase subunit I [K02298; EC 7.1.1.3]
  cyoA (RND59_17685): ubiquinol oxidase subunit II [K02297; EC 7.1.1.3]
  cydA (RND59_15210): cytochrome ubiquinol oxidase subunit I [K00425; EC 7.1.1.7]
  cydB (RND59_15205): cytochrome d ubiquinol oxidase subunit II [K00426; EC 7.1.1.7]
  cydX (RND59_15200): cytochrome bd-I oxidase subunit CydX [K00424; EC 7.1.1.7]
  atpA (RND59_06255): F0F1 ATP synthase subunit alpha [K02111; EC 7.1.2.2, 7.2.2.1]
  atpD (RND59_06265): F0F1 ATP synthase subunit beta [K02112; EC 7.1.2.2, 7.2.2.1]
  atpG (RND59_06260): F0F1 ATP synthase subunit gamma [K02115]
  atpH (RND59_06250): F0F1 ATP synthase subunit delta [K02113]
  RND59_06270: F0F1 ATP synthase subunit epsilon [K02114]
  atpB (RND59_06235): F0F1 ATP synthase subunit A [K02108]
  atpF (RND59_06245): F0F1 ATP synthase subunit B [K02109]
  atpE (RND59_06240): F0F1 ATP synthase subunit C [K02110]
  ppa (RND59_04110): inorganic diphosphatase [K01507; EC 3.6.1.1]
  ppk1 (RND59_02445): polyphosphate kinase 1 [K00937; EC 2.7.4.1]

Modules complete in this genome:
  Fumarate reductase, prokaryotes (M00150)
  Cytochrome bd ubiquinol oxidase (M00153)
  Succinate dehydrogenase, prokaryotes (M00149)
  Cytochrome o ubiquinol oxidase (M00417)
  F-type ATPase, prokaryotes and chloroplasts (M00157)
